Organism: Halopseudomonas salegens. Proteins placed by automatic annotation (unreviewed entries).

Member: thymidylate synthase (EC 2.1.1.45). Genes: thyA (SAMN05216210_2682, A0A1H2H088)
  dUMP + (6R)-5,10-methylene-5,6,7,8-tetrahydrofolate = 7,8-dihydrofolate + dTMP [RHEA:12104]

Pathway: dTTP biosynthesis (pyrimidine metabolism) in Halopseudomonas salegens.
